# Mycolic acid biosynthesis - Leisingera methylohalidivorans
KEGG pathway lmd00074
Organism: Leisingera methylohalidivorans (Prokaryotes > Bacteria > Alphaproteobacteria > Leisingera)
Genes are placed on KEGG's reference pathway by orthology. The organism may not use every step.
Only part of this genome's gene assignments is listed here.
Class: Metabolism > Lipid metabolism

Reactions:
Malonyl-CoA + Acyl-carrier protein => Malonyl-[acyl-carrier protein]. Malonyl-CoA + Acyl-carrier protein <=> CoA + Malonyl-[acyl-carrier protein] (R01626, EC 2.3.1.39). Catalysed by [acyl-carrier-protein] S-malonyltransferase: METH_09440, METH_19390.
Apo-[acyl-carrier protein] => Acyl-carrier protein. CoA + Apo-[acyl-carrier protein] <=> Adenosine 3',5'-bisphosphate + Acyl-carrier protein (R01625, EC 2.7.8.7). Catalysed by holo-[acyl-carrier protein] synthase: METH_00765.
